# Carbohydrate metabolism > nucleotide sugar biosynthesis > UDP-D-glucose 4-epimerase

Organism: Selaginella moellendorffii
Source: MapMan bin assignment (PLAZA 5.0)

Genes assigned to this bin (1):
- SMO358G0402

Identifier: 3.13.8
Parent bin: Carbohydrate metabolism > nucleotide sugar biosynthesis
